Selenocysteinyl-tRNA(Sec) biosynthesis in Acidaminobacter hydrogenoformans DSM 2784

Class: Aminoacyl-tRNA biosynthesis. Proteins placed by automatic annotation (unreviewed entries).

Sub-pathway: L-seryl-tRNA(Sec) from L-serine and tRNA(Sec)
Step 1 of 1: serine--tRNA ligase (EC 6.1.1.11). Genes: serS (SAMN03080599_01660, A0A1G5RYV1)
  tRNA(Sec) + L-serine + ATP = L-seryl-tRNA(Sec) + AMP + diphosphate + H(+) [RHEA:42580]
  tRNA(Ser) + L-serine + ATP = L-seryl-tRNA(Ser) + AMP + diphosphate + H(+) [RHEA:12292]

Sub-pathway: selenocysteinyl-tRNA(Sec) from L-seryl-tRNA(Sec) (bacterial route)
Step 1 of 1: L-seryl-tRNA(Sec) selenium transferase (EC 2.9.1.1). Genes: selA (SAMN03080599_00633, A0A1G5RT69)
  L-seryl-tRNA(Sec) + selenophosphate + H(+) = L-selenocysteinyl-tRNA(Sec) + phosphate [RHEA:22728]
